Pyridoxal 5'-phosphate biosynthesis in Nocardioides zhouii

Class: Cofactor biosynthesis. Proteins placed by automatic annotation (unreviewed entries).

Member: pyridoxal 5'-phosphate synthase (glutamine hydrolyzing) (EC 4.3.3.6). Genes: pdxS (EUA94_04430, A0A4Q2T6X8)
  aldehydo-D-ribose 5-phosphate + D-glyceraldehyde 3-phosphate + L-glutamine = pyridoxal 5'-phosphate + L-glutamate + phosphate + 3 H2O + H(+) [RHEA:31507]
Member: pyridoxal 5'-phosphate synthase (glutamine hydrolyzing) (EC 4.3.3.6); glutaminase (EC 3.5.1.2). Genes: pdxT (EUA94_04420, A0A4V1RQS8)
  aldehydo-D-ribose 5-phosphate + D-glyceraldehyde 3-phosphate + L-glutamine = pyridoxal 5'-phosphate + L-glutamate + phosphate + 3 H2O + H(+) [RHEA:31507]
  L-glutamine + H2O = L-glutamate + NH4(+) [RHEA:15889]
